# Vesicle trafficking > Golgi-ER retrograde trafficking > vesicle tethering > COG tethering complex > component COG3

Organism: Zostera marina
Source: MapMan bin assignment (PLAZA 5.0)

Genes assigned to this bin (1):
- Zosma01g19600

Identifier: 22.2.3.1.3
Parent bin: Vesicle trafficking > Golgi-ER retrograde trafficking > vesicle tethering > COG tethering complex
